One subsystem of Hypericibacter-adhaerens (paromita98/RECONSTRUCTION-OF-GENOME-SCALE-METABOLIC-MODEL), a genome-scale metabolic model of Hypericibacter adhaerens: 3 reactions and 21 genes.

1. 1-Pyrroline-4-hydroxy-2-carboxylate aminohydrolase (decyclizing), EC 3.5.4.22
   H2O + H+ + 1-Pyrroline-4-hydroxy-2-carboxylate => NH3 + 2,5-Dioxopentanoate  (cytosol)
   Genes: NZ_CP042582_1_4461153_4460272

2. 2,5-dioxopentanoate:NADP+ 5-oxidoreductase, EC 1.2.1.3, 1.1.1.70
   H2O + NADP + 2,5-Dioxopentanoate <=> 2 H+ + 2-Oxoglutarate + NADPH  (cytosol)
   Genes: NZ_CP042582_1_1089426_1090826 or NZ_CP042582_1_1453657_1452206 or NZ_CP042582_1_1991467_1992936 or NZ_CP042582_1_2425901_2427379 or NZ_CP042582_1_2951513_2950020 or NZ_CP042582_1_2965611_2967056 or NZ_CP042582_1_3060313_3058838 or NZ_CP042582_1_3361467_3360052 or NZ_CP042582_1_4032041_4030596 or NZ_CP042582_1_4076537_4075089 or NZ_CP042582_1_4664060_4662630 or NZ_CP042582_1_5062101_5063570 or NZ_CP042582_1_5118402_5119871 or NZ_CP042582_1_5321952_5320549 or NZ_CP042582_1_5355824_5357293 or NZ_CP042582_1_714560_713142 or NZ_CP042582_1_716219_714801 or NZ_CP042582_1_722173_720722 or NZ_CP042582_1_957143_958567

3. trans-4-Hydroxy-L-proline 2-epimerase, EC 5.1.1.8
   trans-4-Hydroxy-L-proline <=> cis-4-Hydroxy-D-proline  (cytosol)
   Genes: NZ_CP042582_1_4458248_4459246

Genes: NZ_CP042582_1_1089426_1090826, NZ_CP042582_1_1453657_1452206, NZ_CP042582_1_1991467_1992936, NZ_CP042582_1_2425901_2427379, NZ_CP042582_1_2951513_2950020, NZ_CP042582_1_2965611_2967056, NZ_CP042582_1_3060313_3058838, NZ_CP042582_1_3361467_3360052, NZ_CP042582_1_4032041_4030596, NZ_CP042582_1_4076537_4075089, NZ_CP042582_1_4664060_4662630, NZ_CP042582_1_5062101_5063570, NZ_CP042582_1_5118402_5119871, NZ_CP042582_1_5321952_5320549, NZ_CP042582_1_5355824_5357293, NZ_CP042582_1_714560_713142, NZ_CP042582_1_716219_714801, NZ_CP042582_1_722173_720722, NZ_CP042582_1_957143_958567, NZ_CP042582_1_4461153_4460272, NZ_CP042582_1_4458248_4459246

Subsystem: trans-4-hydroxy-L-proline degradation II